Organism: Klebsiella terrigena. Proteins placed by automatic annotation (unreviewed entries).

Sub-pathway: GDP-alpha-D-mannose from alpha-D-mannose 1-phosphate (GTP route)
Step 1 of 1: mannose-1-phosphate guanylyltransferase (EC 2.7.7.13). Genes: manC1 (NCTC9997_02189, A0A7Z8ZAB8)
  alpha-D-mannose 1-phosphate + GTP + H(+) = GDP-alpha-D-mannose + diphosphate [RHEA:15229]

Pathway: GDP-alpha-D-mannose biosynthesis (nucleotide-sugar biosynthesis) in Klebsiella terrigena.
